AGORA2 Mitsuokella multacida DSM 20544: Galactose metabolism
Organism: Mitsuokella multacida DSM 20544
6 reactions and 9 genes.
Reactions are grouped by the subsystem they have in other AGORA2 strains.

1. b-galactosidase (LACZ), EC 3.2.1.23
   H2O + Lactose => D-Galactose + D-glucose  (cytoplasm)
   Genes: 500635.8.peg.139 or 500635.8.peg.66
   MetaNetX MNXR93705

2. Galactokinase (GALK), EC 2.7.1.6
   ATP + D-Galactose => ADP + D-galactopyranose 1-phosphate + H+  (cytoplasm)
   Genes: 500635.8.peg.1330
   MetaNetX MNXR32659

3. Galactose-1-Phosphate Uridylyltransferase (GALT), EC 2.7.7.10, 2.7.7.64
   D-galactopyranose 1-phosphate + H+ + UTP <=> Diphosphate + UDP-D-galactose(2-)  (cytoplasm)
   Genes: 500635.8.peg.1332 or 500635.8.peg.1889
   Rhea 14212; KEGG R00502; MetaNetX MNXR100014

4. UDPglucose 4-Epimerase (UDPG4E), EC 5.1.3.2
   UDPglucose <=> UDP-D-galactose(2-)  (cytoplasm)
   Genes: 500635.8.peg.1331 or 500635.8.peg.680
   KEGG R00291; MetaNetX MNXR105057

5. UDPglucose-Hexose-1-Phosphate Uridylyltransferase (UGLT), EC 2.7.7.12
   D-galactopyranose 1-phosphate + UDPglucose <=> D-Glucose 1-phosphate + UDP-D-galactose(2-)  (cytoplasm)
   KEGG R00955; MetaNetX MNXR105090

6. UTP-Glucose-1-Phosphate Uridylyltransferase (GALU), EC 2.7.7.9
   D-Glucose 1-phosphate + H+ + UTP <=> Diphosphate + UDPglucose  (cytoplasm)
   Genes: 500635.8.peg.141 or 500635.8.peg.1791
   MetaNetX MNXR69105

Genes: 500635.8.peg.1330, 500635.8.peg.1332, 500635.8.peg.1889, 500635.8.peg.141, 500635.8.peg.1791, 500635.8.peg.139, 500635.8.peg.66, 500635.8.peg.1331, 500635.8.peg.680